D-glycero-D-manno-heptose 7-phosphate biosynthesis in Alkalidesulfovibrio alkalitolerans DSM 16529

Class: Carbohydrate biosynthesis. Proteins placed by automatic annotation (unreviewed entries).

Sub-pathway: D-glycero-alpha-D-manno-heptose 7-phosphate and D-glycero-beta-D-manno-heptose 7-phosphate from sedoheptulose 7-phosphate
Step 1 of 1: D-sedoheptulose-7-phosphate isomerase (EC 5.3.1.28). Genes: gmhA (dsat_2018, S7TER5)
  2 D-sedoheptulose 7-phosphate = D-glycero-alpha-D-manno-heptose 7-phosphate + D-glycero-beta-D-manno-heptose 7-phosphate [RHEA:27489]
